Protein lipoylation via exogenous pathway in Metarhizium rileyi

Class: Protein modification. Proteins placed by automatic annotation (unreviewed entries).

Other members. Genes: NOR_06992 (A0A166Z6Y2)
